MapMan bin: DNA damage response > homologous recombination repair (HR)
Species: Brachypodium distachyon
Database: MapMan bin assignment (PLAZA 5.0)
Identifier: 14.3
Parent bin: DNA damage response
Child terms with annotated genes: DNA damage response > homologous recombination repair (HR) > BRCA1-BARD1 DNA-damage response heterodimer (4); DNA damage response > homologous recombination repair (HR) > BRCC DNA-damage response complex (6); DNA damage response > homologous recombination repair (HR) > DNA resection MRE11-RAD50-NBS1 (MRN) complex (4); DNA damage response > homologous recombination repair (HR) > exonuclease (EXO1) (2); DNA damage response > homologous recombination repair (HR) > repair factor (MDC1) (2); DNA damage response > homologous recombination repair (HR) > Smc5-Smc6 complex (11); DNA damage response > homologous recombination repair (HR) > ssDNA endonuclease (COM1/SAE2) (1); DNA damage response > homologous recombination repair (HR) > single-strand annealing (SSA) pathway (3)

DNA damage response > homologous recombination repair (HR) > BRCA1-BARD1 DNA-damage response heterodimer (4):
LOC100828996, LOC100842826, LOC100835205, LOC100842545

DNA damage response > homologous recombination repair (HR) > BRCC DNA-damage response complex (6):
LOC100839893 LOC100832537 LOC100826994 LOC100822119 LOC100846437 LOC100836496

DNA damage response > homologous recombination repair (HR) > DNA resection MRE11-RAD50-NBS1 (MRN) complex (4):
- LOC100839664 (double-strand break repair protein MRE11)
- LOC100845007 (DNA repair protein RAD50)
- LOC100824411 (nijmegen breakage syndrome 1 protein)
- LOC100831252 (double-strand break repair protein MRE11)

DNA damage response > homologous recombination repair (HR) > exonuclease (EXO1) (2):
- LOC100822831 (exonuclease 1)
- LOC100842034 (exonuclease 1)

DNA damage response > homologous recombination repair (HR) > repair factor (MDC1) (2):
- LOC100831642 (uncharacterized LOC100831642)
- LOC100838468 (uncharacterized LOC100838468)

DNA damage response > homologous recombination repair (HR) > Smc5-Smc6 complex (11):
Bradi2g12255, LOC100821696, LOC100822599, LOC100823460, LOC100827892, LOC100833784, LOC100834349, LOC100836248, LOC100842963, LOC100845329, LOC100845442

DNA damage response > homologous recombination repair (HR) > ssDNA endonuclease (COM1/SAE2) (1):
LOC100829576

DNA damage response > homologous recombination repair (HR) > single-strand annealing (SSA) pathway (3):
- LOC100842954 (DNA repair protein XRCC2 homolog)
- LOC100827134 (DNA repair protein RAD51 homolog 4)
- LOC100846195 (DNA repair protein RAD51 homolog 2)
